NAT10
Organism: Homo sapiens
Evidence: text mining, prediction, high-throughput screens or automatic expansion of pathway diagrams; not curated as such by hand
Identifier: Q9H0A0
Protein name: RNA cytidine acetyltransferase

Text-mined or predicted regulation:
Transcription factors without a cited paper, each regulates transcription of NAT10: BCL3, MAX [ENCODE-proximal]; CTCF, E2F1, ESR1, ETS1, FOXA1, FOXP1, MITF, TFAP2C [PAZAR, DoRothEA confidence D]; GLYR1, MYNN [ReMap, DoRothEA confidence D]; ZC3H8 [ARACNe-GTEx, ReMap, DoRothEA confidence C]